Starch and sucrose metabolism - Eubacterium maltosivorans
KEGG pathway emt00500
Organism: Eubacterium maltosivorans (Prokaryotes > Bacteria > Clostridia > Eubacterium)
Projected from a reference pathway through KEGG orthologs, so not all of it need apply to this organism.
Class: Metabolism > Carbohydrate metabolism

Glycogen biosynthesis, glucose-1P => glycogen/starch (module M00854, complete in this genome)
(1) D-Glucose 1-phosphate => UDP-glucose. UTP + D-Glucose 1-phosphate <=> Diphosphate + UDP-glucose (R00289, EC 2.7.7.9). Catalysed by UTP--glucose-1-phosphate uridylyltransferase: galU (CPZ25_010910).
(2) UDP-glucose => Amylose. Reaction R00292. No gene is listed for this step.
(3) From the substrate of step 1: D-Glucose 1-phosphate => ADP-glucose. ATP + D-Glucose 1-phosphate <=> Diphosphate + ADP-glucose (R00948, EC 2.7.7.27). Catalysed by glucose-1-phosphate adenylyltransferase: CPZ25_009815, glgD (CPZ25_009820).
(4) ADP-glucose => Amylose. ADP-glucose + Amylose <=> ADP + Amylose (R02421, EC 2.4.1.21). Catalysed by starch synthase: CPZ25_009825.
(5) Amylose <=> Starch (R02110, EC 2.4.1.18). Catalysed by 1,4-alpha-glucan branching enzyme: CPZ25_009805, CPZ25_015935, CPZ25_019925.

Glycogen degradation, glycogen => glucose-6P (module M00855, partly present)
(1) Starch => D-Glucose 1-phosphate. Starch + Orthophosphate <=> Amylose + D-Glucose 1-phosphate (R02111, EC 2.4.1.1). Catalysed by glycogen phosphorylase: CPZ25_008415, CPZ25_009810; 4-alpha-glucanotransferase: malQ (CPZ25_018610).
(2) D-Glucose 1-phosphate <=> D-Glucose 6-phosphate (R08639, EC 5.4.2.2). Catalysed by phosphoglucomutase: CPZ25_010905.

Further reactions
D-Glucose => D-Glucose 6-phosphate. ATP + D-Glucose <=> ADP + D-Glucose 6-phosphate (R00299, EC 2.7.1.2). Catalysed by glucokinase: CPZ25_014455.
D-Glucose 6-phosphate <=> D-Fructose 6-phosphate (R00771, EC 5.3.1.9). Catalysed by glucose-6-phosphate isomerase: CPZ25_000915.
alpha,alpha'-Trehalose 6-phosphate => D-Glucose + D-Glucose 6-phosphate. H2O + alpha,alpha'-Trehalose 6-phosphate <=> D-Glucose + D-Glucose 6-phosphate (R00837, EC 3.2.1.122). Catalysed by maltose-6'-phosphate glucosidase: CPZ25_008370.
Cellobiose => D-Glucose. Cellobiose + H2O <=> 2 D-Glucose (R00306, EC 3.2.1.21). Catalysed by beta-glucosidase: CPZ25_017900.
Cellodextrin => Cellobiose + D-Glucose. Cellodextrin + (n-2) H2O <=> (n-2) D-Glucose + Cellobiose (R02887, EC 3.2.1.21). Catalysed by beta-glucosidase: CPZ25_017900.
Starch <=> Dextrin + Maltose (R02112, EC 3.2.1.1). Catalysed by alpha-amylase: CPZ25_000135, CPZ25_014405.
Maltose => D-Glucose. Maltose + H2O <=> 2 D-Glucose (R00028, EC 3.2.1.20). Catalysed by alpha-glucosidase: CPZ25_009830.
Maltose => Maltose 6'-phosphate. Protein N(pi)-phospho-L-histidine + Maltose <=> Protein histidine + Maltose 6'-phosphate (R04111, EC 2.7.1.208). Catalysed by alpha-glucoside PTS system EIICB component: CPZ25_008375.
Maltose 6'-phosphate => D-Glucose + D-Glucose 6-phosphate. H2O + Maltose 6'-phosphate <=> D-Glucose + D-Glucose 6-phosphate (R00838, EC 3.2.1.122). Catalysed by maltose-6'-phosphate glucosidase: CPZ25_008370.
Maltose => D-Glucose + Amylose. Amylose + n D-Glucose <=> n Maltose (R05196, EC 2.4.1.25). Catalysed by 4-alpha-glucanotransferase: malQ.
Maltodextrin => Maltose. Maltodextrin + H2O <=> Maltose (R11262, EC 3.2.1.1). Catalysed by alpha-amylase: CPZ25_000135, CPZ25_014405.
Sucrose => D-Glucose + D-Fructose. Sucrose + H2O <=> D-Fructose + D-Glucose (R00801, EC 3.2.1.20). Catalysed by alpha-glucosidase: CPZ25_009830.
beta-D-Glucoside => D-Glucose. beta-D-Glucoside + H2O <=> D-Glucose + ROH (R03527, EC 3.2.1.21). Catalysed by beta-glucosidase: CPZ25_017900.

Modules complete in this genome
Glycogen biosynthesis, glucose-1P => glycogen/starch (M00854)
